Vesicle trafficking > ER export trafficking > protein cargo receptor activities > P24 GPI-anchor protein cargo receptor complex > component p24-beta
Digitaria exilis, MapMan bin assignment (PLAZA 5.0)

Identifier: 22.1.2.1.1
Parent bin: Vesicle trafficking > ER export trafficking > protein cargo receptor activities > P24 GPI-anchor protein cargo receptor complex

Genes assigned to this bin (7):
- Dexi2A01G0022670
- Dexi2B01G0021230
- Dexi6A01G0019480
- Dexi6A01G0019490
- Dexi6B01G0018490
- Dexi9A01G0009130
- Dexi9B01G0008730
